EMBL GEMs Criblamydia sequanensis CRIB 18: Lysine metabolism
Organism: Criblamydia sequanensis CRIB 18
6 reactions and 4 genes.
The model file names no subsystems; reactions are grouped by the subsystem or pathway that their identifiers have in BiGG, VMH, KEGG or MetaCyc, so a group may be only a fragment of its pathway.

1. Lysine oxygenase (LYSMO), EC 1.13.12.2
   L-Lysine + O2 -> CO2 + H+ + H2O + 5-Aminopentanamide  (cytosol)

2. APENTAMAH, EC 3.5.1.30
   H2O + 5-Aminopentanamide -> 5-Aminopentanoate + Ammonia  (cytosol)
   Genes: WP_041018444.1

3. 5-aminopentanoate:2-oxoglutarate aminotransferase (APTNAT), EC 2.6.1.48
   2-Oxoglutarate + 5-Aminopentanoate <-> L-Glutamate + 5-Oxopentanoate  (cytosol)

4. Glutarate-semialdehyde:NAD+ oxidoreductase (OXPTNDH), EC 1.2.1.20
   H2O + NAD+ + 5-Oxopentanoate -> 2 H+ + NADH + Glutarate  (cytosol)
   Genes: WP_041018378.1 or WP_053331883.1

5. Glutaryl-CoA synthetase (GLCOAS), EC 6.2.1.6
   ATP + CoA + Glutarate -> ADP + Phosphate + Glutaryl-CoA  (cytosol)
   Genes: WP_041017693.1

6. Glutaryl-CoA dehydrogenase (citosol) (GLUTCOADHc), EC 1.3.99.7
   FAD + H+ + Glutaryl-CoA -> Crotonoyl-CoA + CO2 + FADH2  (cytosol)

Genes: WP_041018444.1, WP_041017693.1, WP_041018378.1, WP_053331883.1